GMP biosynthesis in Segatella buccae ATCC 33574

Class: Purine metabolism. Proteins placed by automatic annotation (unreviewed entries).

Sub-pathway: GMP from XMP (L-Gln route)
Step 1 of 1: GMP synthase (glutamine-hydrolyzing) (EC 6.3.5.2). Genes: guaA (HMPREF6485_2353, E6K9V3)
  XMP + L-glutamine + ATP + H2O = GMP + L-glutamate + AMP + diphosphate + 2 H(+) [RHEA:11680]
